IMP biosynthesis via de novo pathway in Allosphingosinicella indica

Class: Purine metabolism. Proteins placed by automatic annotation (unreviewed entries).

Sub-pathway: IMP from 5-formamido-1-(5-phospho-D-ribosyl)imidazole-4-carboxamide
Step 1 of 1: IMP cyclohydrolase (EC 3.5.4.10); phosphoribosylaminoimidazolecarboxamide formyltransferase (EC 2.1.2.3). Genes: purH (SAMN06295910_1074, A0A1X7G3U0)
  IMP + H2O = 5-formamido-1-(5-phospho-D-ribosyl)imidazole-4-carboxamide [RHEA:18445]
  (6R)-10-formyltetrahydrofolate + 5-amino-1-(5-phospho-beta-D-ribosyl)imidazole-4-carboxamide = 5-formamido-1-(5-phospho-D-ribosyl)imidazole-4-carboxamide + (6S)-5,6,7,8-tetrahydrofolate [RHEA:22192]

Sub-pathway: N(1)-(5-phospho-D-ribosyl)glycinamide from 5-phospho-alpha-D-ribose 1-diphosphate
Step 1 of 2: amidophosphoribosyltransferase (EC 2.4.2.14). Genes: purF (SAMN06295910_2002, A0A1X7GN35)
  5-phospho-beta-D-ribosylamine + L-glutamate + diphosphate = 5-phospho-alpha-D-ribose 1-diphosphate + L-glutamine + H2O [RHEA:14905]
Step 2 of 2: phosphoribosylamine--glycine ligase (EC 6.3.4.13). Genes: purD (SAMN06295910_1440, A0A1X7GAG9)
  5-phospho-beta-D-ribosylamine + glycine + ATP = N(1)-(5-phospho-beta-D-ribosyl)glycinamide + ADP + phosphate + H(+) [RHEA:17453]

Sub-pathway: N(2)-formyl-N(1)-(5-phospho-D-ribosyl)glycinamide from N(1)-(5-phospho-D-ribosyl)glycinamide (10-formyl THF route)
Step 1 of 1: phosphoribosylglycinamide formyltransferase 1 (EC 2.1.2.2). Genes: purN (SAMN06295910_2779, A0A1X7H300)
  N(1)-(5-phospho-beta-D-ribosyl)glycinamide + (6R)-10-formyltetrahydrofolate = N(2)-formyl-N(1)-(5-phospho-beta-D-ribosyl)glycinamide + (6S)-5,6,7,8-tetrahydrofolate + H(+) [RHEA:15053]

Sub-pathway: N(2)-formyl-N(1)-(5-phospho-D-ribosyl)glycinamide from N(1)-(5-phospho-D-ribosyl)glycinamide (formate route)
Step 1 of 1: phosphoribosylglycinamide formyltransferase 2 (EC 6.3.1.21). Genes: purT (SAMN06295910_2737, A0A1X7H2K6)
  N(1)-(5-phospho-beta-D-ribosyl)glycinamide + formate + ATP = N(2)-formyl-N(1)-(5-phospho-beta-D-ribosyl)glycinamide + ADP + phosphate + H(+) [RHEA:24829]

Sub-pathway: 5-amino-1-(5-phospho-D-ribosyl)imidazole from N(2)-formyl-N(1)-(5-phospho-D-ribosyl)glycinamide
Step 1 of 2: phosphoribosylformylglycinamidine synthase (EC 6.3.5.3). Genes: purL (SAMN06295910_0670, A0A1X7FZY8), purS (SAMN06295910_2179, A0A1X7GTK9)
  N(2)-formyl-N(1)-(5-phospho-beta-D-ribosyl)glycinamide + L-glutamine + ATP + H2O = 2-formamido-N(1)-(5-O-phospho-beta-D-ribosyl)acetamidine + L-glutamate + ADP + phosphate + H(+) [RHEA:17129]
Step 1 of 2: phosphoribosylformylglycinamidine synthase (EC 6.3.5.3); glutaminase (EC 3.5.1.2). Genes: purQ (SAMN06295910_2178, A0A1X7GSZ7)
  N(2)-formyl-N(1)-(5-phospho-beta-D-ribosyl)glycinamide + L-glutamine + ATP + H2O = 2-formamido-N(1)-(5-O-phospho-beta-D-ribosyl)acetamidine + L-glutamate + ADP + phosphate + H(+) [RHEA:17129]
  L-glutamine + H2O = L-glutamate + NH4(+) [RHEA:15889]
Step 2 of 2: phosphoribosylformylglycinamidine cyclo-ligase (EC 6.3.3.1). Genes: purM (SAMN06295910_2778, A0A1X7H333)
  2-formamido-N(1)-(5-O-phospho-beta-D-ribosyl)acetamidine + ATP = 5-amino-1-(5-phospho-beta-D-ribosyl)imidazole + ADP + phosphate + H(+) [RHEA:23032]

Sub-pathway: 5-amino-1-(5-phospho-D-ribosyl)imidazole-4-carboxylate from 5-amino-1-(5-phospho-D-ribosyl)imidazole (N5-CAIR route)
Step 1 of 2: 5-(carboxyamino)imidazole ribonucleotide synthase (EC 6.3.4.18). Genes: purK (SAMN06295910_1455, A0A1X7GC01)
  5-amino-1-(5-phospho-beta-D-ribosyl)imidazole + hydrogencarbonate + ATP = 5-carboxyamino-1-(5-phospho-D-ribosyl)imidazole + ADP + phosphate + 2 H(+) [RHEA:19317]
Step 2 of 2: 5-(carboxyamino)imidazole ribonucleotide mutase (EC 5.4.99.18). Genes: purE (SAMN06295910_1456, A0A1X7GB26)
  5-carboxyamino-1-(5-phospho-D-ribosyl)imidazole + H(+) = 5-amino-1-(5-phospho-D-ribosyl)imidazole-4-carboxylate [RHEA:13193]

Sub-pathway: 5-amino-1-(5-phospho-D-ribosyl)imidazole-4-carboxamide from 5-amino-1-(5-phospho-D-ribosyl)imidazole-4-carboxylate
Step 1 of 2: phosphoribosylaminoimidazolesuccinocarboxamide synthase (EC 6.3.2.6). Genes: purC (SAMN06295910_0621, A0A1X7FZX1)
  5-amino-1-(5-phospho-D-ribosyl)imidazole-4-carboxylate + L-aspartate + ATP = (2S)-2-[5-amino-1-(5-phospho-beta-D-ribosyl)imidazole-4-carboxamido]succinate + ADP + phosphate + 2 H(+) [RHEA:22628]
Step 2 of 2: adenylosuccinate lyase (EC 4.3.2.2). Genes: SAMN06295910_2527 (A0A1X7H0Z0)
  (2S)-2-[5-amino-1-(5-phospho-beta-D-ribosyl)imidazole-4-carboxamido]succinate = 5-amino-1-(5-phospho-beta-D-ribosyl)imidazole-4-carboxamide + fumarate [RHEA:23920]
  N(6)-(1,2-dicarboxyethyl)-AMP = fumarate + AMP [RHEA:16853]
